# Solute transport > carrier-mediated transport > VIT family > iron cation transporter (VTL)

Organism: Oryza brachyantha
Source: MapMan bin assignment (PLAZA 5.0)

Genes assigned to this bin (3):
- OB04G37400
- OB08G13330
- LOC102717984 (vacuolar iron transporter homolog 2-like)

Identifier: 24.2.12.3
Parent bin: Solute transport > carrier-mediated transport > VIT family
